Pathway: Valine, leucine and isoleucine degradation - Claveliimonas bilis
KEGG pathway cbil00280
Organism: Claveliimonas bilis (Prokaryotes > Bacteria > Clostridia > Claveliimonas)
Projected from a reference pathway through KEGG orthologs, so not all of it need apply to this organism.
Class: Metabolism > Amino acid metabolism

## Reactions
- L-Leucine <=> 4-Methyl-2-oxopentanoate. L-Leucine + 2-Oxoglutarate <=> 4-Methyl-2-oxopentanoate + L-Glutamate (R01090, EC 2.6.1.42). Catalysed by branched-chain amino acid aminotransferase: ilvE (EUBC25_02930).
- Enzyme N6-(dihydrolipoyl)lysine => Enzyme N6-(lipoyl)lysine. Enzyme N6-(dihydrolipoyl)lysine + NAD+ <=> Enzyme N6-(lipoyl)lysine + NADH + H+ (R07618, EC 1.8.1.4). Catalysed by dihydrolipoyl dehydrogenase: EUBC25_18310.
- (S)-Methylmalonate semialdehyde => Methylmalonate. (S)-Methylmalonate semialdehyde + NAD+ + H2O <=> Methylmalonate + NADH + H+ (R03869, EC 1.2.1.3). Catalysed by aldehyde dehydrogenase (NAD+): EUBC25_06330.
- L-Valine <=> 3-Methyl-2-oxobutanoic acid. L-Valine + 2-Oxoglutarate <=> 3-Methyl-2-oxobutanoic acid + L-Glutamate (R01214, EC 2.6.1.42). Catalysed by branched-chain amino acid aminotransferase: ilvE.
- L-Isoleucine <=> (S)-3-Methyl-2-oxopentanoic acid. L-Isoleucine + 2-Oxoglutarate <=> (S)-3-Methyl-2-oxopentanoic acid + L-Glutamate (R02199, EC 2.6.1.42). Catalysed by branched-chain amino acid aminotransferase: ilvE.
